Organism: Vitis vinifera
Source: GrapeCyc enzyme list, placed on PMN pathways by enzyme name (computationally predicted pathway/genome database)

Reactions in order:
1. H+ + nitrate + NADH => nitrite + H2O + NAD+ (EC 1.7.1.1)
   enzyme: nitrate reductase, encoded by Vitvi18g00326
2. nitrite + 6 reduced ferredoxin [iron-sulfur] cluster + 8 H+ => ammonium + 2 H2O + 6 oxidized ferredoxin [iron-sulfur] cluster (EC 1.7.7.1)
   enzyme: ferredoxin--nitrite reductase, encoded by Vitvi03g00509
3. ammonium + L-glutamate + ATP => H+ + L-glutamine + ADP + phosphate (EC 6.3.1.2)
   enzyme: glutamine synthetase, encoded by Vitvi17g00160, Vitvi08g01586, Vitvi10g04621, Vitvi14g00791, Vitvi01g00175, Vitvi05g00403, Vitvi07g00187

Genes (9): Vitvi18g00326, Vitvi03g00509, Vitvi17g00160, Vitvi08g01586, Vitvi10g04621, Vitvi14g00791, Vitvi01g00175, Vitvi05g00403, Vitvi07g00187

Pathway name: nitrate reduction II (assimilatory)

Identifier: PWY-381
Synonyms: nitrate assimilation
Pathway class: Nitrate Reduction
Evidence in the reference record: computational

Summary (from the reference record of this pathway):
In plants, nitrate is an important source of nitrogen. Nitrate assimilation begins with the uptake of nitrate from the soil by the root. Root epidermal and cortical cells are the first to actively transport nitrate into their cytosols. Nitrate then crosses the endodermis of the root and is released into the xylem. After long distance transport up the xylem, nitrate is again actively transported into the cells of the leaf. Once in the cell, nitrate can be stored in the vacuole (due to toxicity) or reduced to nitrite by the enzyme nitrate reductase (NR). Nitrite is transported into the chloroplast, where it is reduced to ammonia by nitrite reductase (NiR). The final step of the pathway is the incorporation of ammonia into glutamine by glutamine synthetase.
